Tetrahydrofolate interconversion in Ostreibacterium oceani

Class: One-carbon metabolism. Proteins placed by automatic annotation (unreviewed entries).

Member: glycine hydroxymethyltransferase (EC 2.1.2.1). Genes: glyA (GCU85_00870, A0A6N7EQZ8)
  (6R)-5,10-methylene-5,6,7,8-tetrahydrofolate + glycine + H2O = (6S)-5,6,7,8-tetrahydrofolate + L-serine [RHEA:15481]
Member: formate--tetrahydrofolate ligase (EC 6.3.4.3). Genes: fhs (GCU85_07560, A0A6N7EYE9)
  (6S)-5,6,7,8-tetrahydrofolate + formate + ATP = (6R)-10-formyltetrahydrofolate + ADP + phosphate [RHEA:20221]
Member: methenyltetrahydrofolate cyclohydrolase (EC 3.5.4.9); methylenetetrahydrofolate dehydrogenase (NADP(+)) (EC 1.5.1.5). Genes: folD (GCU85_07370, A0A6N7EZE3)
  (6R)-5,10-methenyltetrahydrofolate + H2O = (6R)-10-formyltetrahydrofolate + H(+) [RHEA:23700]
  (6R)-5,10-methylene-5,6,7,8-tetrahydrofolate + NADP(+) = (6R)-5,10-methenyltetrahydrofolate + NADPH [RHEA:22812]
